Organism: Oryza sativa ssp. japonica
Source: MapMan bin assignment (PLAZA 5.0)

Genes assigned to this bin (1):
- LOC4331842 (eukaryotic translation initiation factor 3 subunit K-like)

MapMan bin: Protein biosynthesis > translation initiation > Pre-Initiation Complex (PIC) module > eIF3 mRNA-to-PIC binding complex > component eIF3k
Identifier: 17.4.1.3.11
Parent bin: Protein biosynthesis > translation initiation > Pre-Initiation Complex (PIC) module > eIF3 mRNA-to-PIC binding complex
